Glycolysis in Candidatus Liberibacter africanus PTSAPSY

Class: Carbohydrate degradation. Proteins placed by automatic annotation (unreviewed entries).

Sub-pathway: D-glyceraldehyde 3-phosphate and glycerone phosphate from D-glucose
Step 3 of 4: diphosphate--fructose-6-phosphate 1-phosphotransferase (EC 2.7.1.90). Genes: G293_00570 (A0A0G3I3D1)
  beta-D-fructose 6-phosphate + diphosphate = beta-D-fructose 1,6-bisphosphate + phosphate + H(+) [RHEA:13613]
Step 4 of 4: fructose-bisphosphate aldolase (EC 4.1.2.13). Genes: G293_03175 (A0A0G3I6V4)
  beta-D-fructose 1,6-bisphosphate = D-glyceraldehyde 3-phosphate + dihydroxyacetone phosphate [RHEA:14729]

Sub-pathway: D-glyceraldehyde 3-phosphate from glycerone phosphate
Step 1 of 1: triose-phosphate isomerase (EC 5.3.1.1). Genes: tpiA (G293_00370, A0A0G3I1J7)
  D-glyceraldehyde 3-phosphate = dihydroxyacetone phosphate [RHEA:18585]

Sub-pathway: pyruvate from D-glyceraldehyde 3-phosphate
Step 2 of 5: phosphoglycerate kinase (EC 2.7.2.3). Genes: pgk (G293_03170, A0A0G3I918)
  (2R)-3-phosphoglycerate + ATP = (2R)-3-phospho-glyceroyl phosphate + ADP [RHEA:14801]
Step 3 of 5: phosphoglycerate mutase (2,3-diphosphoglycerate-dependent) (EC 5.4.2.11); phosphoglycerate mutase (2,3-diphosphoglycerate-independent) (EC 5.4.2.12). Genes: gpmA (G293_01055, A0A0G3I7Z9)
  (2R)-2-phosphoglycerate = (2R)-3-phosphoglycerate [RHEA:15901]
Step 4 of 5: phosphopyruvate hydratase (EC 4.2.1.11). Genes: eno (G293_01460, A0A0G3I254)
  (2R)-2-phosphoglycerate = phosphoenolpyruvate + H2O [RHEA:10164]
Step 5 of 5: pyruvate kinase (EC 2.7.1.40). Genes: G293_02925 (A0A0G3I6Q7)
  pyruvate + ATP = phosphoenolpyruvate + ADP + H(+) [RHEA:18157]
